Sphingolipid metabolism - Agrilus planipennis (emerald ash borer)
KEGG pathway apln00600
Organism: Agrilus planipennis (emerald ash borer) (Eukaryotes > Animals > Insects > Coleoptera)
Projected from a reference pathway through KEGG orthologs, so not all of it need apply to this organism.
Class: Metabolism > Lipid metabolism

Sphingosine biosynthesis (module M00099, complete in this genome):
(1) Palmitoyl-CoA => 3-Dehydrosphinganine. Palmitoyl-CoA + L-Serine <=> 3-Dehydrosphinganine + CoA + CO2 (R01281, EC 2.3.1.50). Catalysed by serine palmitoyltransferase: lace (108738453), 108740496, 108735213.
(2) 3-Dehydrosphinganine => Sphinganine. Sphinganine + NADP+ <=> 3-Dehydrosphinganine + NADPH + H+ (R02978, EC 1.1.1.102). Catalysed by 3-dehydrosphinganine reductase: 108739755.
(3) Sphinganine => Dihydroceramide. Acyl-CoA + Sphinganine <=> CoA + Dihydroceramide (R06517, EC 2.3.1.291). Catalysed by sphingoid base N-palmitoyltransferase: 108745073.
(4) Dihydroceramide => N-Acylsphingosine. Dihydroceramide + 2 Ferrocytochrome b5 + Oxygen + 2 H+ <=> N-Acylsphingosine + 2 Ferricytochrome b5 + 2 H2O (R06519, EC 1.14.19.17). Catalysed by sphingolipid 4-desaturase/C4-monooxygenase: ifc (108739976).
(5) N-Acylsphingosine => Sphingosine. N-Acylsphingosine + H2O <=> Fatty acid + Sphingosine (R01494, EC 3.5.1.23). Catalysed by alkaline ceramidase: 108738729; neutral ceramidase: 108734045.

Sphingosine degradation (module M00100, complete in this genome):
(1) Sphingosine => Sphingosine 1-phosphate. Sphingosine + ATP <=> Sphingosine 1-phosphate + ADP (R01926, EC 2.7.1.91). Catalysed by sphingosine kinase: 108745179.
(2) Sphingosine 1-phosphate => Ethanolamine phosphate. Sphingosine 1-phosphate <=> Ethanolamine phosphate + Hexadecenal (R06516, EC 4.1.2.27). Catalysed by sphinganine-1-phosphate aldolase: 108733413.

Further reactions:
* N-Acylsphingosine => Glucosylceramide. UDP-glucose + N-Acylsphingosine <=> UDP + Glucosylceramide (R01497, EC 2.4.1.80). Catalysed by ceramide glucosyltransferase: 108741832.
* Dihydroceramide => Sphinganine. Dihydroceramide + H2O <=> Fatty acid + Sphinganine (R06518, EC 3.5.1.23). Catalysed by neutral ceramidase: 108734045.
* Sphinganine => Sphinganine 1-phosphate. ATP + Sphinganine <=> ADP + Sphinganine 1-phosphate (R02976, EC 2.7.1.91). Catalysed by sphingosine kinase: 108745179.
* Sphinganine 1-phosphate => Ethanolamine phosphate. Sphinganine 1-phosphate <=> Ethanolamine phosphate + Hexadecanal (R02464, EC 4.1.2.27). Catalysed by sphinganine-1-phosphate aldolase: 108733413.
* Sphinganine 1-phosphate => Sphinganine. Sphinganine 1-phosphate + H2O <=> Sphinganine + Orthophosphate (R06520, EC 3.1.3.4). Catalysed by phospholipid phosphatase: 108735330, 108735335, 108741401; sphingosine-1-phosphate phosphatase 1: 108744548.
* Phytoceramide => Phytosphingosine. Phytoceramide + H2O <=> Fatty acid + Phytosphingosine (R06528, EC 3.5.1.23). Catalysed by neutral ceramidase: 108734045.
* N-Acylsphingosine => Ceramide 1-phosphate. ATP + N-Acylsphingosine <=> ADP + Ceramide 1-phosphate (R01495, EC 2.7.1.138). Catalysed by ceramide kinase: 108733777.
* Ceramide 1-phosphate => N-Acylsphingosine. Ceramide 1-phosphate + H2O <=> N-Acylsphingosine + Orthophosphate (R06522, EC 3.1.3.4). Catalysed by phospholipid phosphatase: 108735330, 108735335, 108741401; sphingosine-1-phosphate phosphatase 1: 108744548.
* Sphingomyelin => N-Acylsphingosine. Sphingomyelin + H2O <=> N-Acylsphingosine + Choline phosphate (R02541, EC 3.1.4.12). Catalysed by sphingomyelin phosphodiesterase: 108733354, 108742324; sphingomyelin phosphodiesterase 2: 108738515; sphingomyelin phosphodiesterase 4: 108740906, 108744511.
* N-Acylsphingosine <=> Sphingomyelin. N-Acylsphingosine + Phosphatidylcholine <=> Sphingomyelin + 1,2-Diacyl-sn-glycerol (R08969, EC 2.7.8.27). Catalysed by sphingomyelin synthase / ceramide phosphoethanolamine synthase / phosphatidylethanolamine phospholipase C: 108736654.
* N-Acylsphingosine => Ceramide phosphoethanolamine. Phosphatidylethanolamine + N-Acylsphingosine <=> Ceramide phosphoethanolamine + 1,2-Diacyl-sn-glycerol (R13541, EC 2.7.8.48). Catalysed by sphingomyelin synthase / ceramide phosphoethanolamine synthase / phosphatidylethanolamine phospholipase C: 108736654.
* Sphingosine => N-Acylsphingosine. Acyl-CoA + Sphingosine <=> CoA + N-Acylsphingosine (R01496, EC 2.3.1.291). Catalysed by sphingoid base N-palmitoyltransferase: 108745073.
* Glucosylceramide => N-Acylsphingosine. Glucosylceramide + H2O <=> D-Glucose + N-Acylsphingosine (R01498, EC 3.2.1.45). Catalysed by glucosylceramidase: 108737897; non-lysosomal glucosylceramidase: 108733210.
* Gangliotriaosylceramide-II3 sulfate => Lactosylceramide sulfate. Gangliotriaosylceramide-II3 sulfate + H2O <=> Lactosylceramide sulfate + N-Acetyl-D-galactosamine (R12963, EC 3.2.1.52). Catalysed by hexosaminidase: Hexo1 (108741390), 108742753, Hexo2 (108744669).
* Sphingosine 1-phosphate => Sphingosine. Sphingosine 1-phosphate + H2O <=> Sphingosine + Orthophosphate (R06521, EC 3.1.3.4). Catalysed by phospholipid phosphatase: 108735330, 108735335, 108741401; sphingosine-1-phosphate phosphatase 1: 108744548.
* Globoside => alpha-D-Galactosyl-(1->4)-beta-D-galactosyl-(1->4)-beta-D-glucosyl-(1<->1)-ceramide. alpha-D-Galactosyl-(1->4)-beta-D-galactosyl-(1->4)-beta-D-glucosyl-(1<->1)-ceramide + N-Acetyl-D-galactosamine <=> Globoside + H2O (R04184, EC 3.2.1.52). Catalysed by hexosaminidase: Hexo1, 108742753, Hexo2.
* N-Acetyl-D-galactosaminyl-(N-acetylneuraminyl)-D-galactosyl-D-glucosylceramide => GM3. N-Acetyl-D-galactosaminyl-(N-acetylneuraminyl)-D-galactosyl-D-glucosylceramide + H2O <=> GM3 + N-Acetyl-D-galactosamine (R04586, EC 3.2.1.52). Catalysed by hexosaminidase: Hexo1, 108742753, Hexo2.
* GA2 => Lactosylceramide. GA2 + H2O <=> Lactosylceramide + N-Acetyl-D-galactosamine (R03492, EC 3.2.1.52). Catalysed by hexosaminidase: Hexo1, 108742753, Hexo2.
* D-Glucosylsphingosine => Sphingosine. D-Glucosylsphingosine + H2O <=> D-Glucose + Sphingosine (R13178, EC 3.2.1.45). Catalysed by glucosylceramidase: 108737897; non-lysosomal glucosylceramidase: 108733210.

Other genes on the map:
* 108739747: ganglioside GM2 activator-like [K12383]
* Sap-r (108733439): prosaposin [K12382]

Modules complete in this genome:
* Sphingosine biosynthesis (M00099)
* Sphingosine degradation (M00100)
* Ceramide biosynthesis (M00094)
